Organism: Coleofasciculus chthonoplastes PCC 7420. Proteins placed by automatic annotation (unreviewed entries).

Sub-pathway: glycine from L-serine
Step 1 of 1: glycine hydroxymethyltransferase (EC 2.1.2.1). Genes: glyA (MC7420_3894, B4VU78)
  (6R)-5,10-methylene-5,6,7,8-tetrahydrofolate + glycine + H2O = (6S)-5,6,7,8-tetrahydrofolate + L-serine [RHEA:15481]

Pathway: glycine biosynthesis (amino-acid biosynthesis) in Coleofasciculus chthonoplastes PCC 7420.
